Organism: Garciella nitratireducens DSM 15102. Proteins placed by automatic annotation (unreviewed entries).

Other members. Genes: SAMN02745973_01347 (A0A1T4MIA6)

Pathway: tricarboxylic acid cycle (carbohydrate metabolism) in Garciella nitratireducens DSM 15102.
